IMP biosynthesis via de novo pathway in Posidoniimonas polymericola

Class: Purine metabolism. Proteins placed by automatic annotation (unreviewed entries).

Sub-pathway: IMP from 5-formamido-1-(5-phospho-D-ribosyl)imidazole-4-carboxamide
Step 1 of 1: IMP cyclohydrolase (EC 3.5.4.10); phosphoribosylaminoimidazolecarboxamide formyltransferase (EC 2.1.2.3). Genes: purH (Pla123a_48450, A0A5C5XSN8)
  IMP + H2O = 5-formamido-1-(5-phospho-D-ribosyl)imidazole-4-carboxamide [RHEA:18445]
  (6R)-10-formyltetrahydrofolate + 5-amino-1-(5-phospho-beta-D-ribosyl)imidazole-4-carboxamide = 5-formamido-1-(5-phospho-D-ribosyl)imidazole-4-carboxamide + (6S)-5,6,7,8-tetrahydrofolate [RHEA:22192]

Sub-pathway: N(1)-(5-phospho-D-ribosyl)glycinamide from 5-phospho-alpha-D-ribose 1-diphosphate
Step 1 of 2: amidophosphoribosyltransferase (EC 2.4.2.14). Genes: purF_2 (Pla123a_41000, A0A5C5YEA4)
  5-phospho-beta-D-ribosylamine + L-glutamate + diphosphate = 5-phospho-alpha-D-ribose 1-diphosphate + L-glutamine + H2O [RHEA:14905]
Step 2 of 2: phosphoribosylamine--glycine ligase (EC 6.3.4.13). Genes: purD (Pla123a_45240, A0A5C5XU41)
  5-phospho-beta-D-ribosylamine + glycine + ATP = N(1)-(5-phospho-beta-D-ribosyl)glycinamide + ADP + phosphate + H(+) [RHEA:17453]

Sub-pathway: N(2)-formyl-N(1)-(5-phospho-D-ribosyl)glycinamide from N(1)-(5-phospho-D-ribosyl)glycinamide (10-formyl THF route)
Step 1 of 1: phosphoribosylglycinamide formyltransferase 1 (EC 2.1.2.2). Genes: purN (Pla123a_23210, A0A5C5YQ47)
  N(1)-(5-phospho-beta-D-ribosyl)glycinamide + (6R)-10-formyltetrahydrofolate = N(2)-formyl-N(1)-(5-phospho-beta-D-ribosyl)glycinamide + (6S)-5,6,7,8-tetrahydrofolate + H(+) [RHEA:15053]

Sub-pathway: 5-amino-1-(5-phospho-D-ribosyl)imidazole from N(2)-formyl-N(1)-(5-phospho-D-ribosyl)glycinamide
Step 1 of 2: phosphoribosylformylglycinamidine synthase (EC 6.3.5.3). Genes: purL (Pla123a_22960, A0A5C5YPI4)
  N(2)-formyl-N(1)-(5-phospho-beta-D-ribosyl)glycinamide + L-glutamine + ATP + H2O = 2-formamido-N(1)-(5-O-phospho-beta-D-ribosyl)acetamidine + L-glutamate + ADP + phosphate + H(+) [RHEA:17129]
Step 2 of 2: phosphoribosylformylglycinamidine cyclo-ligase (EC 6.3.3.1). Genes: purM (Pla123a_42970, A0A5C5XYW6)
  2-formamido-N(1)-(5-O-phospho-beta-D-ribosyl)acetamidine + ATP = 5-amino-1-(5-phospho-beta-D-ribosyl)imidazole + ADP + phosphate + H(+) [RHEA:23032]

Sub-pathway: 5-amino-1-(5-phospho-D-ribosyl)imidazole-4-carboxylate from 5-amino-1-(5-phospho-D-ribosyl)imidazole (N5-CAIR route)
Step 1 of 2: 5-(carboxyamino)imidazole ribonucleotide synthase (EC 6.3.4.18). Genes: purK (Pla123a_37810, A0A5C5YCL8)
  5-amino-1-(5-phospho-beta-D-ribosyl)imidazole + hydrogencarbonate + ATP = 5-carboxyamino-1-(5-phospho-D-ribosyl)imidazole + ADP + phosphate + 2 H(+) [RHEA:19317]
Step 2 of 2: 5-(carboxyamino)imidazole ribonucleotide mutase (EC 5.4.99.18). Genes: purE (Pla123a_37800, A0A5C5YGC6)
  5-carboxyamino-1-(5-phospho-D-ribosyl)imidazole + H(+) = 5-amino-1-(5-phospho-D-ribosyl)imidazole-4-carboxylate [RHEA:13193]

Sub-pathway: 5-amino-1-(5-phospho-D-ribosyl)imidazole-4-carboxamide from 5-amino-1-(5-phospho-D-ribosyl)imidazole-4-carboxylate
Step 1 of 2: phosphoribosylaminoimidazolesuccinocarboxamide synthase (EC 6.3.2.6). Genes: purC (Pla123a_04320, A0A5C5ZEP3)
  5-amino-1-(5-phospho-D-ribosyl)imidazole-4-carboxylate + L-aspartate + ATP = (2S)-2-[5-amino-1-(5-phospho-beta-D-ribosyl)imidazole-4-carboxamido]succinate + ADP + phosphate + 2 H(+) [RHEA:22628]
Step 2 of 2: adenylosuccinate lyase (EC 4.3.2.2). Genes: purB (Pla123a_18130, A0A5C5YTF2)
  N(6)-(1,2-dicarboxyethyl)-AMP = fumarate + AMP [RHEA:16853]
  (2S)-2-[5-amino-1-(5-phospho-beta-D-ribosyl)imidazole-4-carboxamido]succinate = 5-amino-1-(5-phospho-beta-D-ribosyl)imidazole-4-carboxamide + fumarate [RHEA:23920]
